Organism: Psychroflexus aurantiacus. Proteins placed by automatic annotation (unreviewed entries).

Sub-pathway: UMP from uridine
Step 1 of 1: uridine/cytidine kinase (EC 2.7.1.48). Genes: udk (G3567_08705, A0A6B3R3S9)
  cytidine + ATP = CMP + ADP + H(+) [RHEA:24674]
  uridine + ATP = UMP + ADP + H(+) [RHEA:16825]

Pathway: UMP biosynthesis via salvage pathway (pyrimidine metabolism) in Psychroflexus aurantiacus.
